# RNA biosynthesis > RNA polymerase III-dependent transcription > TFIIIb transcription factor complex

Organism: Panicum hallii
Source: MapMan bin assignment (PLAZA 5.0)

RNA biosynthesis > RNA polymerase III-dependent transcription > TFIIIb transcription factor complex > component BRF1 (2):
Pahal.6G095700, Pahal.8G207000

RNA biosynthesis > RNA polymerase III-dependent transcription > TFIIIb transcription factor complex > component BDP1 (3):
- Pahal.1G170700
- Pahal.4G048901
- Pahal.6G274100

Identifier: 15.4.3
Parent bin: RNA biosynthesis > RNA polymerase III-dependent transcription
Child terms with annotated genes: RNA biosynthesis > RNA polymerase III-dependent transcription > TFIIIb transcription factor complex > component BRF1 (2); RNA biosynthesis > RNA polymerase III-dependent transcription > TFIIIb transcription factor complex > component BDP1 (3)
